LMTK3
Organism: Homo sapiens
Evidence: text mining, prediction, high-throughput screens or automatic expansion of pathway diagrams; not curated as such by hand
Identifier: Q96Q04
Protein name: Serine/threonine-protein kinase LMTK3

Text-mined or predicted regulation:
Transcription factors without a cited paper, each regulates transcription of LMTK3: CEBPA, CTCF, EGR1, ESR1, ETS1, FOS, FOXA1, HNF4A, MITF, STAT1, ZNF263 [PAZAR, DoRothEA confidence D]; NFYB, ZNF197 [ReMap, DoRothEA confidence D]; TFAP2C [ARACNe-GTEx, JASPAR, PAZAR, DoRothEA confidence B]

Intercellular roles and location: intracellular, plasma membrane transmembrane, receptor, transmembrane